EMBL GEMs Wenxinia marina DSM 24838: Murein Recycling
Organism: Wenxinia marina DSM 24838
29 reactions and 26 genes.
The model file names no subsystems; reactions are grouped by the subsystem or pathway that their identifiers have in BiGG, VMH, KEGG or MetaCyc, so a group may be only a fragment of its pathway.

reaction | equation | compartment | EC | gene rule | PMID
MDDEP3pp: Murein D,D-endopeptidase (murein5px4p) (periplasm) | H2O + Two disacharide linked murein units, pentapeptide crosslinked tetrapeptide (A2pm->D-ala) (middle of chain) -> Two linked disacharide pentapeptide and tetrapeptide murein units (uncrosslinked, middle of chain) | periplasm | - | WP_018301956.1 or WP_018304451.1 | -
MDDEP4pp: Murein D,D-endopeptidase (murein4px4px4p) (periplasm) | H2O + Three disacharide linked murein units (tetrapeptide crosslinked tetrapeptide (A2pm->D-ala) & tetrapeptide corsslinked tetrapeptide (A2pm->D-ala)) (middle of chain) -> Three disacharide linked murein units (tetrapeptide crosslinked tetrapeptide (A2pm->D-ala), one uncrosslinked tetrapaptide) (middle of chain) | periplasm | - | WP_018301956.1 or WP_018304451.1 | -
MLTGY4pp: Murein lytic transglycosylase (murein4px4p4p) (periplasm) | Three disacharide linked murein units (tetrapeptide crosslinked tetrapeptide (A2pm->D-ala), one uncrosslinked tetrapaptide) (middle of chain) -> N-Acetyl-D-glucosamine(anhydrous)N-Acetylmuramyl-tetrapeptide + Two disacharide linked murein units, tetrapeptide corsslinked tetrapeptide (A2pm->D-ala) (middle of chain) | periplasm | - | WP_018301920.1 or WP_018302182.1 or WP_018303694.1 or WP_018304334.1 or WP_018304565.1 | -
AGM4PApp: N-Acetyl-D-glucosamine(anhydrous)N-Acetylmuramyl-tetrapeptide amidase (periplasm) | N-Acetyl-D-glucosamine(anhydrous)N-Acetylmuramyl-tetrapeptide + H2O -> L-alanine-D-glutamate-meso-2,6-diaminoheptanedioate-D-alanine + N-Acetyl-D-glucosamine(anhydrous)N-Acetylmuramic acid | periplasm | - | WP_018301069.1 or WP_081617123.1 | -
4PEPTabcpp: Tetrapeptide (LalaDgluMdapDala) transport via ABC system (periplasm) | ATP [cytosol] + H2O [cytosol] + L-alanine-D-glutamate-meso-2,6-diaminoheptanedioate-D-alanine [periplasm] -> L-alanine-D-glutamate-meso-2,6-diaminoheptanedioate-D-alanine [cytosol] + ADP [cytosol] + H+ [cytosol] + Phosphate [cytosol] | several | - | WP_018301477.1 and WP_018301478.1 and WP_018301480.1 and WP_018301481.1 and WP_040753373.1 | -
4PCP: Tetrapeptide L,D-carboxypeptidase | L-alanine-D-glutamate-meso-2,6-diaminoheptanedioate-D-alanine + H2O -> L-alanine-D-glutamate-meso-2,6-diaminoheptanedioate + D-Alanine | cytosol | - | - | -
LADGMDH: L-alanyl-gamma-D-glutamyl-meso-diaminopimelate hydrolase | L-alanine-D-glutamate-meso-2,6-diaminoheptanedioate + H2O -> Meso-2,6-Diaminoheptanedioate + L-alanine-D-glutamate | cytosol | - | - | -
ALAGLUE: L-alanyl-gamma-glutamate epimerase | L-alanine-D-glutamate <-> L-alanine-L-glutamate | cytosol | 5.1.1.20 | WP_018304309.1 | -
LALGP: L-alanyl-gamma-L-glutamate peptidase | L-alanine-L-glutamate + H2O -> L-Alanine + L-Glutamate | cytosol | 3.4.13.18 | - | -
UM3PL: UDP-N-acetylmuramate:L-alanyl-gamma-D-glutamyl-meso-diaminopimelate ligase | L-alanine-D-glutamate-meso-2,6-diaminoheptanedioate + ATP + UDP-N-acetylmuramate -> ADP + H+ + Phosphate + UDP-N-acetylmuramoyl-L-alanyl-D-gamma-glutamyl-meso-2,6-diaminopimelate | cytosol | - | - | -
AGM4Pt2pp: GlcNAc-anhMurNAc tetrapeptide transport in via proton symport (periplasm) | N-Acetyl-D-glucosamine(anhydrous)N-Acetylmuramyl-tetrapeptide [periplasm] + H+ [periplasm] -> N-Acetyl-D-glucosamine(anhydrous)N-Acetylmuramyl-tetrapeptide [cytosol] + H+ [cytosol] | several | - | - | -
AGM4PA: N-Acetyl-D-glucosamine(anhydrous)N-Acetylmuramyl-tetrapeptide amidase | N-Acetyl-D-glucosamine(anhydrous)N-Acetylmuramyl-tetrapeptide + H2O -> L-alanine-D-glutamate-meso-2,6-diaminoheptanedioate-D-alanine + N-Acetyl-D-glucosamine(anhydrous)N-Acetylmuramic acid | cytosol | - | WP_081617123.1 or WP_086016982.1 | -
AGMH: N-Acetyl-D-glucosamine(anhydrous)N-Acetylmuramyl beta -1,4-N-acetylglucosaminidase | N-Acetyl-D-glucosamine(anhydrous)N-Acetylmuramic acid + H2O -> N-Acetyl-D-glucosamine + 1,6-anhydrous-N-Acetylmuramate | cytosol | - | WP_018302074.1 | -
ACGAMK: N-acetylglucosamine kinase | N-Acetyl-D-glucosamine + ATP -> N-Acetyl-D-glucosamine 6-phosphate + ADP + H+ | cytosol | 2.7.1.59 | WP_018301216.1 | -
ANHMK: 1,6-anhydrous-N-Acetylmuramate kinase | 1,6-anhydrous-N-Acetylmuramate + ATP + H2O -> N-acetylmuramate 6-phosphate + ADP + H+ | cytosol | - | WP_081617036.1 | -
AGM4PCP: N-Acetyl-D-glucosamine(anhydrous)N-Acetylmuramyl-tetrapeptide L,D-carboxypeptidase | N-Acetyl-D-glucosamine(anhydrous)N-Acetylmuramyl-tetrapeptide + H2O -> D-Alanine + N-Acetyl-D-glucosamine(anhydrous)N-Acetylmuramyl-tripeptide | cytosol | - | - | -
AGM3PA: N-Acetyl-D-glucosamine(anhydrous)N-Acetylmuramyl-tripeptide amidase | N-Acetyl-D-glucosamine(anhydrous)N-Acetylmuramyl-tripeptide + H2O -> L-alanine-D-glutamate-meso-2,6-diaminoheptanedioate + N-Acetyl-D-glucosamine(anhydrous)N-Acetylmuramic acid | cytosol | - | WP_081617123.1 or WP_086016982.1 | -
AGM3PH: N-Acetyl-D-glucosamine(anhydrous)N-Acetylmuramyl-tripeptide beta -1,4-N-acetylglucosaminidase | N-Acetyl-D-glucosamine(anhydrous)N-Acetylmuramyl-tripeptide + H2O -> N-Acetyl-D-glucosamine + 1,6-anhydrous-N-Acetylmuramyl-tripeptide | cytosol | - | WP_018302074.1 | -
AM3PA: Anhydrous-N-Acetylmuramyl-tripeptide amidase | 1,6-anhydrous-N-Acetylmuramyl-tripeptide + H2O -> L-alanine-D-glutamate-meso-2,6-diaminoheptanedioate + 1,6-anhydrous-N-Acetylmuramate | cytosol | - | WP_081617123.1 or WP_086016982.1 | -
AGM4PH: N-Acetyl-D-glucosamine(anhydrous)N-Acetylmuramyl-tetrapeptide beta -1,4-N-acetylglucosaminidase | N-Acetyl-D-glucosamine(anhydrous)N-Acetylmuramyl-tetrapeptide + H2O -> N-Acetyl-D-glucosamine + 1,6-anhydrous-N-Acetylmuramyl-tetrapeptide | cytosol | - | WP_018302074.1 | -
AM4PA: Anhydrous-N-Acetylmuramyl-tetrapeptide amidase | 1,6-anhydrous-N-Acetylmuramyl-tetrapeptide + H2O -> L-alanine-D-glutamate-meso-2,6-diaminoheptanedioate-D-alanine + 1,6-anhydrous-N-Acetylmuramate | cytosol | - | WP_081617123.1 or WP_086016982.1 | -
MDDEP1pp: Murein D,D-endopeptidase (murein4px4p) (periplasm) | H2O + Two disacharide linked murein units, tetrapeptide corsslinked tetrapeptide (A2pm->D-ala) (middle of chain) -> Two linked disacharide tetrapeptide murein units (uncrosslinked, middle of chain) | periplasm | - | WP_018301956.1 or WP_018304451.1 | -
MLTGY1pp: Murein lytic transglycosylase (murein4p4p) (periplasm) | Two linked disacharide tetrapeptide murein units (uncrosslinked, middle of chain) -> 2 N-Acetyl-D-glucosamine(anhydrous)N-Acetylmuramyl-tetrapeptide | periplasm | - | WP_018301920.1 or WP_018302182.1 or WP_018303694.1 or WP_018304334.1 or WP_018304565.1 | -
MLDEP1pp: Murein L,D-endopeptidase (murein3px3p) (periplasm) | H2O + Two disacharide linked murein units, tripeptide crosslinked tripeptide (A2pm->A2pm) (middle of chain) -> Two linked disacharide tripeptide murein units (uncrosslinked, middle of chain) | periplasm | - | WP_018301078.1 or WP_018302256.1 or WP_018304392.1 or WP_018304393.1 or WP_018304830.1 or WP_026198496.1 or WP_026198553.1 | -
MLTGY3pp: Murein lytic transglycosylase (murein3p3p) (periplasm) | Two linked disacharide tripeptide murein units (uncrosslinked, middle of chain) -> 2 N-Acetyl-D-glucosamine(anhydrous)N-Acetylmuramyl-tripeptide | periplasm | - | WP_018301920.1 or WP_018302182.1 or WP_018303694.1 or WP_018304334.1 or WP_018304565.1 | -
AGM3PApp: N-Acetyl-D-glucosamine(anhydrous)N-Acetylmuramyl-tripeptide amidase (periplasm) | N-Acetyl-D-glucosamine(anhydrous)N-Acetylmuramyl-tripeptide + H2O -> L-alanine-D-glutamate-meso-2,6-diaminoheptanedioate + N-Acetyl-D-glucosamine(anhydrous)N-Acetylmuramic acid | periplasm | - | WP_018301069.1 or WP_081617123.1 | -
3PEPTabcpp: Tripeptide (LalaDgluMdap) transport via ABC system (periplasm) | ATP [cytosol] + H2O [cytosol] + L-alanine-D-glutamate-meso-2,6-diaminoheptanedioate [periplasm] -> L-alanine-D-glutamate-meso-2,6-diaminoheptanedioate [cytosol] + ADP [cytosol] + H+ [cytosol] + Phosphate [cytosol] | several | - | WP_018301477.1 and WP_018301478.1 and WP_018301480.1 and WP_018301481.1 and WP_040753373.1 | -
MLDEP2pp: Murein L,D-endopeptidase (murein5px3p) (periplasm) | H2O + Two disacharide linked murein units, pentapeptide corsslinked tripeptide (A2pm->A2pm) (middle of chain) -> Two linked disacharide pentapeptide and tripeptide murein units (uncrosslinked, middle of chain) | periplasm | - | WP_018301078.1 or WP_018302256.1 or WP_018304392.1 or WP_018304393.1 or WP_018304830.1 or WP_026198496.1 or WP_026198553.1 | -
MLTGY2pp: Murein lytic transglycosylase (murein4p3p) (periplasm) | Two linked disacharide tetrapeptide and tripeptide murein units (uncrosslinked, middle of chain) -> N-Acetyl-D-glucosamine(anhydrous)N-Acetylmuramyl-tripeptide + N-Acetyl-D-glucosamine(anhydrous)N-Acetylmuramyl-tetrapeptide | periplasm | - | WP_018301920.1 or WP_018302182.1 or WP_018303694.1 or WP_018304334.1 or WP_018304565.1 | -

Genes: WP_018301477.1, WP_018301478.1, WP_018301480.1, WP_018301481.1, WP_040753373.1, WP_018301216.1, WP_081617123.1, WP_086016982.1, WP_018301069.1, WP_018302074.1, WP_018304309.1, WP_081617036.1, WP_018301956.1, WP_018304451.1, WP_018301078.1, WP_018302256.1, WP_018304392.1, WP_018304393.1, WP_018304830.1, WP_026198496.1, WP_026198553.1, WP_018301920.1, WP_018302182.1, WP_018303694.1, WP_018304334.1, WP_018304565.1